A KEGG organism pathway
Organism: Acromyrmex echinatior (Panamanian leafcutter ant) (Eukaryotes > Animals > Insects > Hymenoptera)
Projected from a reference pathway through KEGG orthologs, so not all of it need apply to this organism.

[Interactions and regulation (reference wiring, genes placed by orthology)]
  Hrs binds TSG101.
  Tnpo-SR binds Cpsf6.
  Cpsf6 binds Tnpo-SR.
  Ran binds emb.
  Cdk9 phosphorylates Nelf-A group (Nelf-A, NELF-B, TH1, Nelf-E) and spt4/Spt5/105154915 [SUPT5H].

[Genes]
  BicD (105149544): protein bicaudal D isoform X1 [K18739]
  Jasper (105154346): PC4 and SFRS1-interacting protein isoform X1 [K25057]
  105146160: putative peptidyl-prolyl cis-trans isomerase dodo isoform X1 [K09578; EC 5.2.1.8]
  Snr1 (105153934): SWI/SNF-related matrix-associated actin-dependent regulator of chromatin subfamily B member 1 [K11648]
  Cpsf6 (105147354): cleavage and polyadenylation specificity factor subunit CG7185 [K14398]
  Tnpo-SR (105146707): transportin-3 [K15436]
  105155074: LOW QUALITY PROTEIN: E3 SUMO-protein ligase RanBP2-like [K12172; EC 2.3.2.-]
  105149362: nuclear pore complex protein Nup153 [K14296]
  105146566: histone acetyltransferase p300 [K04498; EC 2.3.1.48]
  105146845: histone acetyltransferase KAT2A-like [K06062; EC 2.3.1.48]
  105146846: LOW QUALITY PROTEIN: histone acetyltransferase KAT2A-like [K06062; EC 2.3.1.48]
  Cdk9 (105154396): cyclin-dependent kinase 9 [K02211; EC 2.7.11.22, 2.7.11.23]
  105150246: cyclin-T isoform X1 [K15188]
  Su(Tpl) (105148457): RNA polymerase II elongation factor Ell [K15183]
  ear (105151559): protein AF-9 [K15187]
  Nelf-A (105153545): negative elongation factor A [K15179]
  NELF-B (105149183): negative elongation factor B [K15180]
  TH1 (105149364): negative elongation factor D [K15181]
  Nelf-E (105147917): negative elongation factor E [K15182]
  spt4 (105143357): transcription elongation factor SPT4 [K15171]
  Spt5 (105154914): transcription elongation factor SPT5 [K15172]
  105154915: LOW QUALITY PROTEIN: transcription elongation factor SPT5-like [K15172]
  emb (105147382): exportin-1 isoform X1 [K14290]
  Ran (105147439): GTP-binding nuclear protein Ran [K07936]
  105149511: furin-like protease 1, isoform 1-CRR isoform X1 [K01349; EC 3.4.21.75]
  Hrs (105154858): hepatocyte growth factor-regulated tyrosine kinase substrate [K12182]
  TSG101 (105150556): tumor susceptibility gene 101 protein [K12183]
  Vps20 (105148597): charged multivesicular body protein 6 [K12195]
  shrb (105143194): charged multivesicular body protein 4c [K12194]
  ALiX (105144653): programmed cell death 6-interacting protein [K12200]
  Vps4 (105150541): vacuolar protein sorting-associated protein 4A [K12196]

This pathway is Viral life cycle - HIV-1 - Acromyrmex echinatior (Panamanian leafcutter ant).
KEGG pathway aec03250
Class: Genetic Information Processing > Information processing in viruses
